Organism: Mus musculus (translated from human by orthology)
Evidence: text mining, prediction, high-throughput screens or automatic expansion of pathway diagrams; not curated as such by hand

Text-mined or predicted regulation:
Transcription factors without a cited paper, each regulates transcription of [this gene product]: Atf2, Hbp1, Irf2, Srf [ReMap, DoRothEA confidence D]; Cebpa, Ctcf, E2f1, E2f4, Egr1, Esr1, Fos, Foxa1, Foxp1, Gata3, Hnf4a, Mitf, Stat1, Tfap2c, Tp53 [PAZAR, DoRothEA confidence D]; Ets1 [ARACNe-GTEx, PAZAR, DoRothEA confidence D]; Nrf1 [ENCODE-proximal]

Target: Sinhcaf
Identifier: Q8C8M1
Protein name: SIN3-HDAC complex-associated factor